Generation of precursor metabolites and energy

Organism: Digitaria exilis
Source: Plant Reactome R-DEX-2961031; GO: generation of precursor metabolites and energy (GO:0006091)

Inferred computationally, by protein orthology, from the curated rice pathway; names of forms and residue numbers follow that pathway's proteins.

Part of: Metabolism and regulation
Sub-pathways:
- Mitochondrial pyruvate metabolism
- TCA cycle (plant)

Genes (sub-pathways included) (37): Dexi1A01G0007640, Dexi1A01G0020760, Dexi1B01G0007470, Dexi1B01G0017860, Dexi1B01G0019410, Dexi2A01G0016210, Dexi2A01G0027350, Dexi2A01G0031220, Dexi2A01G0037660, Dexi2B01G0025980, Dexi2B01G0030090, Dexi2B01G0036680, Dexi3A01G0015850, Dexi3B01G0016160, Dexi4A01G0000730, Dexi5A01G0012900, Dexi5A01G0014940, Dexi5A01G0021840, Dexi5A01G0038050, Dexi5B01G0013150, Dexi5B01G0015100, Dexi5B01G0021890, Dexi5B01G0037910, Dexi6A01G0002130, Dexi6A01G0006390, Dexi6B01G0001010, Dexi6B01G0001970, Dexi6B01G0005830, Dexi7A01G0004890, Dexi7A01G0009950, Dexi7B01G0005760, Dexi7B01G0010850, Dexi9A01G0018980, Dexi9A01G0036420, Dexi9B01G0018500, Dexi9B01G0047200, DexiUA01G0026490